PlantSEED subsystem: Melibiose degradation

Organism: Populus trichocarpa. PlantSEED functional roles with their genes and reactions; genes were assigned by protein similarity to curated Arabidopsis enzymes.

Alpha-galactosidase (EC 3.2.1.22)
  genes: Potri.010G118200, Potri.010G255200, Potri.018G152200, Potri.019G056700
  H2O + Melibiose <=> beta-D-Glucose + alpha-D-Galactose

Class: Carbohydrates

MetaCyc pathways covered: melibiose degradation